A KEGG organism pathway
Organism: Desmodus rotundus (common vampire bat) (Eukaryotes > Animals > Mammals > Chiroptera)
The steps and any description are KEGG's general ones. This genome's genes are matched to them by orthology.

Interactions and regulation (reference wiring, genes placed by orthology):
* TLR4 indirectly activates TICAM1.
* TICAM1 indirectly induces expression of IFNB1, CCL5 and 112308943 [CCL2].
* IFNG activates IFNGR1/IFNGR2.
* IFNGR1/IFNGR2 indirectly activates NOS2.
* TNF activates TNFRSF1A.
* TNFRSF1A indirectly activates NOS2.
* The complex of TLR6 + TLR2 activates MYD88.
* MYD88 activates IRAK1/IRAK4.
* MYD88 indirectly activates NOS2.
* IRAK1/IRAK4 activates TRAF6.
* TRAF6 indirectly activates MAP2K4 and IKBKG/CHUK/IKBKB.
* TRAF6 indirectly activates MAPK1/MAPK3 and MAPK14 group (MAPK14, MAPK13, MAPK12, MAPK11) by phosphorylation.
* MAP2K4 activates MAPK9/MAPK8/MAPK10 by phosphorylation.
* MAPK9/MAPK8/MAPK10 activates FOS/JUN by phosphorylation.
* FOS/JUN induces expression of IFNB1, CCL5, 112308943 [CCL2], TNF, IL12A/IL12B, IL6 and CXCL8.
* MAPK14 group activates FOS/JUN.
* MAPK14 group indirectly activates PPP2R1B group (PPP2R1B, PPP2R2D, PPP2R2A, PPP2R2C, PPP2R2B, PPP2CB, PPP2CA, 112303160 [PPP2R1]).
* PPP2R1B group inhibits IRAK1/IRAK4 by dephosphorylation.
* MAPK1/MAPK3 activates FOS/JUN.
* IKBKG/CHUK/IKBKB phosphorylates NFKBIA.
* NFKBIA dissociates from NFKB1/RELA.
* NFKB1/RELA activates PPP2R1B group.
* NFKB1/RELA induces expression of IL1B.
* 112309685 [TLR9] activates MYD88.
* CALR inhibits C1QA/C1QB/C1QC.
* IL10 indirectly inhibits NOS2.
* TGFB1/TGFB2/TGFB3 indirectly inhibits NOS2.
* ACE inhibits KNG1/112305188 [KNG].
* KNG1/112305188 [KNG] activates BDKRB2.
* BDKRB2 activates GNA11 group (GNA11, GNA14, GNA15, 112300359 [GNAQ]).
* GNA11 group indirectly activates PLCB4 group (PLCB4, PLCB1, PLCB2, PLCB3).
* GNAI1 group (GNAI1, GNAI2, GNAI3, GNAO1) indirectly activates PLCB4 group.
* GNAS/GNAL/112303827 [GNAS] indirectly activates ADCY1.
* PIK3R2 group (PIK3R2, PIK3R3, PIK3R1, PIK3CD, PIK3CA, PIK3CB) activates AKT1/AKT3/AKT2 via Phosphatidylinositol-3,4,5-trisphosphate.
* FASLG activates FAS.
* FAS activates FADD.
* FADD activates CASP8.
* FADD binds CFLAR.
* CFLAR inhibits CASP8.
* TNFRSF1A indirectly activates FADD.
* The complex of TGFBR1 + TGFBR2 activates SMAD2 by phosphorylation.
* SMAD2 induces expression of SERPINE1.
* FAS indirectly activates CASP8.
* CASP8 indirectly activates NFKBIA.
* NFKB1/RELA induces expression of IL2.
* CD3D group (CD3D, CD3E, CD3G, CD247) indirectly activates CASP8.

Genes:
* PIK3CD (112299448): phosphatidylinositol 4,5-bisphosphate 3-kinase catalytic subunit delta isoform [K00922; EC 2.7.1.153]
* PIK3CA (112307667): phosphatidylinositol 4,5-bisphosphate 3-kinase catalytic subunit alpha isoform [K00922; EC 2.7.1.153]
* PIK3CB (112310002): phosphatidylinositol 4,5-bisphosphate 3-kinase catalytic subunit beta isoform isoform X1 [K00922; EC 2.7.1.153]
* ACE (112316275): angiotensin-converting enzyme [K01283; EC 3.4.15.1]
* FADD (112317320): FAS-associated death domain protein [K02373]
* NFKB1 (112317867): nuclear factor NF-kappa-B p105 subunit isoform X1 [K02580]
* PIK3R2 (112305224): phosphatidylinositol 3-kinase regulatory subunit beta [K02649]
* PIK3R3 (112314466): phosphoinositide-3-kinase regulatory subunit alpha/beta/delta [K02649]
* PIK3R1 (112321016): phosphatidylinositol 3-kinase regulatory subunit alpha isoform X1 [K02649]
* TNF (112302067): tumor necrosis factor isoform X1 [K03156]
* TNFRSF1A (112321955): tumor necrosis factor receptor superfamily member 1A [K03158]
* TRAF6 (112303407): TNF receptor-associated factor 6 isoform X1 [K03175; EC 2.3.2.27]
* 112303160: serine/threonine-protein phosphatase 2A 65 kDa regulatory subunit A alpha isoform-like [K03456]
* PPP2R1B (112314247): serine/threonine-protein phosphatase 2A 65 kDa regulatory subunit A beta isoform [K03456]
* KNG1 (112305173): kininogen-1 isoform X1 [K03898]
* 112305188: kininogen-1-like isoform X1 [K03898]
* BDKRB2 (112311203): B2 bradykinin receptor [K03916]
* SERPINE1 (112314968): plasminogen activator inhibitor 1 [K03982]
* C1QA (112299476): complement C1q subcomponent subunit A isoform X1 [K03986]
* C1QB (112299478): complement C1q subcomponent subunit B [K03987]
* C1QC (112299477): complement C1q subcomponent subunit C [K03988]
* C3 (112312430): complement C3 [K03990]
* PPP2R2D (112300238): serine/threonine-protein phosphatase 2A 55 kDa regulatory subunit B delta isoform isoform X1 [K04354]
* PPP2R2A (112305238): serine/threonine-protein phosphatase 2A 55 kDa regulatory subunit B alpha isoform isoform X1 [K04354]
* PPP2R2C (112316681): protein phosphatase 2, regulatory subunit B, gamma [K04354]
* PPP2R2B (112319536): serine/threonine-protein phosphatase 2A 55 kDa regulatory subunit B beta isoform isoform X1 [K04354]
* MAPK1 (112301746): mitogen-activated protein kinase 1 [K04371; EC 2.7.11.24]
* MAPK3 (112304801): mitogen-activated protein kinase 3 [K04371; EC 2.7.11.24]
* FOS (112311412): proto-oncogene c-Fos [K04379]
* PPP2CB (112306709): serine/threonine-protein phosphatase 2A catalytic subunit beta isoform [K04382; EC 3.1.3.16]
* PPP2CA (112318081): serine/threonine-protein phosphatase 2A catalytic subunit alpha isoform [K04382; EC 3.1.3.16]
* TGFBR2 (112309970): TGF-beta receptor type-2 [K04388; EC 2.7.11.30]
* FASLG (112297049): tumor necrosis factor ligand superfamily member 6 [K04389]
* FAS (112307358): tumor necrosis factor receptor superfamily member 6 [K04390]
* CASP8 (112307787): caspase-8 [K04398; EC 3.4.22.61]
* MAP2K4 (112308830): dual specificity mitogen-activated protein kinase kinase 4 [K04430; EC 2.7.12.2]
* MAPK9 (112296379): mitogen-activated protein kinase 9 isoform X1 [K04440; EC 2.7.11.24]
* MAPK8 (112305558): mitogen-activated protein kinase 8 isoform X1 [K04440; EC 2.7.11.24]
* MAPK10 (112317841): mitogen-activated protein kinase 10 isoform X1 [K04440; EC 2.7.11.24]
* MAPK14 (112302047): mitogen-activated protein kinase 14 isoform X1 [K04441; EC 2.7.11.24]
* MAPK13 (112302140): mitogen-activated protein kinase 13 [K04441; EC 2.7.11.24]
* MAPK12 (112321896): mitogen-activated protein kinase 12 [K04441; EC 2.7.11.24]
* MAPK11 (112322057): mitogen-activated protein kinase 11-like [K04441; EC 2.7.11.24]
* JUN (112314642): LOW QUALITY PROTEIN: transcription factor AP-1 [K04448]
* AKT1 (112311458): RAC-alpha serine/threonine-protein kinase isoform X1 [K04456; EC 2.7.11.1]
* AKT3 (112318919): RAC-gamma serine/threonine-protein kinase [K04456; EC 2.7.11.1]
* AKT2 (112320130): RAC-beta serine/threonine-protein kinase [K04456; EC 2.7.11.1]
* CHUK (112300474): LOW QUALITY PROTEIN: inhibitor of nuclear factor kappa-B kinase subunit alpha [K04467; EC 2.7.11.10]
* SMAD2 (112322688): mothers against decapentaplegic homolog 2 isoform X1 [K04500]
* IL1B (112302944): interleukin-1 beta [K04519]
* GNAO1 (112296672): guanine nucleotide-binding protein G(o) subunit alpha isoform X1 [K04534]
* GNAI1 (112303430): guanine nucleotide-binding protein G(i) subunit alpha-1 [K04630]
* GNAI2 (112309828): guanine nucleotide-binding protein G(i) subunit alpha-2 [K04630]
* GNAI3 (112313520): guanine nucleotide-binding protein G(k) subunit alpha [K04630]
* GNAS (112303826): guanine nucleotide-binding protein G(s) subunit alpha isoforms XLas isoform X1 [K04632]
* 112303827: neuroendocrine secretory protein 55-like [K04632]
* GNAL (112322569): guanine nucleotide-binding protein G(olf) subunit alpha isoform X1 [K04633]
* 112300359: guanine nucleotide-binding protein G(q) subunit alpha [K04634]
* GNA11 (112312418): guanine nucleotide-binding protein subunit alpha-11 [K04635]
* GNA14 (112300351): guanine nucleotide-binding protein subunit alpha-14 [K04636]
* GNA15 (112312459): guanine nucleotide-binding protein subunit alpha-15 isoform X1 [K04637]
* TGFBR1 (112304528): TGF-beta receptor type-1 [K04674; EC 2.7.11.30]
* IFNG (112319176): interferon gamma [K04687]
* CFLAR (112307654): CASP8 and FADD-like apoptosis regulator isoform X1 [K04724]
* MYD88 (112309628): myeloid differentiation primary response protein MyD88 [K04729]
* IRAK1 (112296346): interleukin-1 receptor-associated kinase 1 [K04730; EC 2.7.11.1]
* IRAK4 (112318391): interleukin-1 receptor-associated kinase 4 [K04733; EC 2.7.11.1]
* NFKBIA (112296519): NF-kappa-B inhibitor alpha [K04734]
* RELA (112317202): transcription factor p65 [K04735]
* IFNGR1 (112297082): interferon gamma receptor 1 [K05132]
* IFNGR2 (112308734): interferon gamma receptor 2 [K05133]
* IL6 (112306851): interleukin-6 [K05405]
* IL12A (112304655): interleukin-12 subunit alpha [K05406]
* IFNB1 (112300024): interferon beta [K05415]
* IL12B (112319648): interleukin-12 subunit beta [K05425]
* IL2 (112312503): interleukin-2 [K05429]
* IL10 (112315005): interleukin-10 [K05443]
* TICAM1 (112312662): TIR domain-containing adapter molecule 1 [K05842]
* PLCB4 (112304122): 1-phosphatidylinositol 4,5-bisphosphate phosphodiesterase beta-4 isoform X1 [K05858; EC 3.1.4.11]
* PLCB1 (112304255): 1-phosphatidylinositol 4,5-bisphosphate phosphodiesterase beta-1 isoform X1 [K05858; EC 3.1.4.11]
* PLCB2 (112311437): 1-phosphatidylinositol 4,5-bisphosphate phosphodiesterase beta-2 isoform X1 [K05858; EC 3.1.4.11]
* PLCB3 (112317151): 1-phosphatidylinositol 4,5-bisphosphate phosphodiesterase beta-3 [K05858; EC 3.1.4.11]
* CD3D (112314228): T-cell surface glycoprotein CD3 delta chain [K06450]
* CD3E (112314382): LOW QUALITY PROTEIN: T-cell surface glycoprotein CD3 epsilon chain [K06451]
* CD3G (112314387): T-cell surface glycoprotein CD3 gamma chain [K06452]
* CD247 (112321742): T-cell surface glycoprotein CD3 zeta chain [K06453]
* IKBKB (112321547): inhibitor of nuclear factor kappa-B kinase subunit beta isoform X1 [K07209; EC 2.7.11.10]
* IKBKG (112296261): NF-kappa-B essential modulator isoform X1 [K07210]
* ADCY1 (112306844): adenylate cyclase type 1 [K08041; EC 4.6.1.1]
* CALR (112301566): calreticulin [K08057]
* CXCL8 (112321932): interleukin-8 [K10030]
* TLR2 (112312607): toll-like receptor 2 [K10159]
* TLR4 (112306266): toll-like receptor 4 isoform X1 [K10160]
* 112309685: toll-like receptor 9 isoform X1 [K10161]
* TLR6 (112316766): toll-like receptor 6 [K10169]
* CCL5 (112298838): C-C motif chemokine 5 [K12499]
* NOS2 (112308600): nitric oxide synthase, inducible [K13241; EC 1.14.13.39]
* TGFB1 (112320009): transforming growth factor beta-1 [K13375]
* TGFB2 (112318906): transforming growth factor beta-2 isoform X1 [K13376]
* TGFB3 (112311221): transforming growth factor beta-3 [K13377]
* 112308943: C-C motif chemokine 2-like [K14624]

The pathway described above: Chagas disease - Desmodus rotundus (common vampire bat)
KEGG pathway dro05142
Class: Human Diseases > Infectious disease: parasitic
